Organism: Saccharum spontaneum
Source: MapMan bin assignment (PLAZA 5.0)

CDC48-NPL4-UFD1 chaperone complex (40):
Sspon.01G0002980-1A, Sspon.01G0002980-1P, Sspon.01G0002980-2B, Sspon.01G0002980-3D, Sspon.01G0005140-2B, Sspon.01G0018700-1A, Sspon.01G0018700-1P, Sspon.01G0018700-2B, Sspon.01G0034840-1B, Sspon.01G0034840-1P, Sspon.01G0034840-2C, Sspon.01G0034840-3D, Sspon.02G0024260-2B, Sspon.03G0005120-1A, Sspon.03G0005120-2C, Sspon.03G0005120-3D, Sspon.03G0016390-1A, Sspon.03G0016390-2B, Sspon.03G0016390-3C, Sspon.03G0016390-4D, Sspon.03G0038950-1C, Sspon.04G0016860-1A, Sspon.04G0016860-2B, Sspon.04G0016860-3C, Sspon.04G0016860-4D,
Sspon.04G0028340-1B, Sspon.04G0028350-1B, Sspon.05G0004880-1A, Sspon.05G0004880-1P, Sspon.05G0004880-2B, Sspon.05G0004880-3D, Sspon.05G0007760-1A, Sspon.05G0007760-2C, Sspon.05G0024780-2D, Sspon.06G0006520-1A, Sspon.06G0006520-2B, Sspon.06G0006520-3C, Sspon.06G0006520-4D, Sspon.08G0013250-2B, Sspon.08G0024400-2D

Subgroup 2 (65):
Sspon.01G0033150-1P Sspon.06G0002940-1A Sspon.07G0000980-1A Sspon.02G0028600-4D Sspon.01G0013740-1A Sspon.01G0034570-1B Sspon.05G0033430-1C Sspon.01G0051610-2D Sspon.03G0004950-1A Sspon.01G0028380-1P Sspon.04G0016970-1A Sspon.04G0027940-1B Sspon.06G0002940-2B Sspon.08G0010390-1A Sspon.02G0042940-2C Sspon.07G0011390-1A Sspon.02G0028600-3C Sspon.04G0015650-3D Sspon.05G0019190-2B Sspon.08G0009490-1A Sspon.02G0014930-1A Sspon.02G0048280-1C Sspon.01G0028380-1T Sspon.05G0037480-1D Sspon.02G0028600-1A
Sspon.01G0013740-3C Sspon.06G0002940-3C Sspon.03G0003080-2C Sspon.02G0042940-1B Sspon.04G0015650-1A Sspon.07G0011390-2D Sspon.01G0034570-3D Sspon.05G0019190-1A Sspon.01G0034570-1P Sspon.05G0019190-4D Sspon.01G0028380-2D Sspon.05G0031160-1C Sspon.08G0009490-2C Sspon.08G0010390-2C Sspon.02G0052310-1C Sspon.02G0028600-1P Sspon.01G0012640-2D Sspon.05G0008370-1A Sspon.02G0014930-2B Sspon.03G0004950-2C Sspon.08G0029400-1D Sspon.08G0010390-3D Sspon.05G0037460-1D Sspon.01G0034570-2C Sspon.01G0033150-1A
Sspon.08G0009500-1A Sspon.03G0003080-3D Sspon.04G0015680-1A Sspon.06G0002940-4D Sspon.01G0028380-1A Sspon.02G0014930-3D Sspon.01G0012640-1A Sspon.05G0019190-3C Sspon.04G0015650-2C Sspon.01G0033150-2D Sspon.05G0008370-3D Sspon.01G0013740-2B Sspon.05G0008370-2C Sspon.02G0028600-2B Sspon.04G0016970-2D

Subgroup 3 (5):
Sspon.02G0002060-2B, Sspon.07G0000890-1A, Sspon.07G0000890-3D, Sspon.02G0002060-3C, Sspon.07G0000890-2B

Lipid (3):
Sspon.01G0013130-1A, Sspon.01G0013130-2C, Sspon.01G0013130-3D

Inner nuclear (6):
Sspon.05G0009710-1A, Sspon.08G0005360-1A, Sspon.08G0005360-4D, Sspon.08G0005360-3C, Sspon.05G0009710-2C, Sspon.05G0009710-3D

MapMan bin: Protein homeostasis > ubiquitin-proteasome system > membrane-associated protein degradation
Identifier: 19.2.4
Parent bin: Protein homeostasis > ubiquitin-proteasome system
Child terms with annotated genes: Protein homeostasis > ubiquitin-proteasome system > membrane-associated protein degradation > CDC48-NPL4-UFD1 chaperone complex (40); Protein homeostasis > ubiquitin-proteasome system > membrane-associated protein degradation > ER-associated protein degradation (ERAD) (65); Protein homeostasis > ubiquitin-proteasome system > membrane-associated protein degradation > chloroplast-associated protein degradation (CHLORAD) (5); Protein homeostasis > ubiquitin-proteasome system > membrane-associated protein degradation > lipid droplet-associated protein degradation (LDAD) (3); Protein homeostasis > ubiquitin-proteasome system > membrane-associated protein degradation > inner nuclear membrane-associated protein degradation (INMAD) (6)
